# Fatty acid biosynthesis - Streptomyces buecherae
KEGG pathway sby00061
Organism: Streptomyces buecherae (Prokaryotes > Bacteria > Actinomycetota > Streptomyces)
Projected from a reference pathway through KEGG orthologs, so not all of it need apply to this organism.
Class: Metabolism > Lipid metabolism

Fatty acid biosynthesis, initiation (module M00082, partly present):
1) Acetyl-CoA <=> Malonyl-CoA. ATP + Acetyl-CoA + HCO3- <=> ADP + Orthophosphate + Malonyl-CoA (R00742, EC 6.4.1.2). Catalysed by acetyl-CoA/propionyl-CoA/long-chain acyl-CoA carboxylase, biotin carboxylase, biotin carboxyl carrier protein: H7H31_18375, H7H31_21735.
2) Malonyl-CoA => Malonyl-[acyl-carrier protein]. Malonyl-CoA + Acyl-carrier protein <=> CoA + Malonyl-[acyl-carrier protein] (R01626, EC 2.3.1.39). Catalysed by [acyl-carrier-protein] S-malonyltransferase: H7H31_25530, H7H31_05645, fabD (H7H31_18360).
3) From the substrate of step 1: Acetyl-CoA => Acetyl-[acyl-carrier protein]. Reaction R01624. No gene is listed for this step.
4) Acetyl-[acyl-carrier protein] + Malonyl-[acyl-carrier protein] => Acetoacetyl-[acp]. Acetyl-[acyl-carrier protein] + Malonyl-[acyl-carrier protein] <=> Acetoacetyl-[acp] + CO2 + Acyl-carrier protein (R04355, EC 2.3.1.179). Catalysed by 3-oxoacyl-[acyl-carrier-protein] synthase II: H7H31_23805, H7H31_23810, fabF (H7H31_25515), H7H31_31260, H7H31_03510, H7H31_16440, H7H31_18290, H7H31_18295, H7H31_18300, H7H31_18305, H7H31_18340, H7H31_18345.
* Alternative to steps 3-4: Acetyl-CoA + Malonyl-[acyl-carrier protein] => Acetoacetyl-[acp]. Acetyl-CoA + Malonyl-[acyl-carrier protein] <=> Acetoacetyl-[acp] + CoA + CO2 (R10707, EC 2.3.1.180). Catalysed by 3-oxoacyl-[acyl-carrier-protein] synthase III: H7H31_25525, H7H31_26445, H7H31_10135.

Further reactions:
* Acetoacetyl-[acp] <=> (3R)-3-Hydroxybutanoyl-[acyl-carrier protein]. (3R)-3-Hydroxybutanoyl-[acyl-carrier protein] + NADP+ <=> Acetoacetyl-[acp] + NADPH + H+ (R04533, EC 1.1.1.100). Catalysed by 3-oxoacyl-[acyl-carrier protein] reductase: H7H31_25955, H7H31_28120, fabG (H7H31_28200), fabG (H7H31_30880), H7H31_33305, fabG (H7H31_01585), H7H31_01685, H7H31_03415, H7H31_06085, H7H31_10205, fabG (H7H31_18325).
* (3R)-3-Hydroxybutanoyl-[acyl-carrier protein] <=> But-2-enoyl-[acyl-carrier protein]. (3R)-3-Hydroxybutanoyl-[acyl-carrier protein] <=> But-2-enoyl-[acyl-carrier protein] + H2O (R04428, EC 4.2.1.59). Catalysed by 3-hydroxyacyl-[acyl-carrier-protein] dehydratase: H7H31_18275, H7H31_18280, H7H31_18330, H7H31_18335.
* Butyryl-[acp] + Malonyl-[acyl-carrier protein] => 3-Oxohexanoyl-[acp]. Butyryl-[acp] + Malonyl-[acyl-carrier protein] <=> 3-Oxohexanoyl-[acp] + CO2 + Acyl-carrier protein (R04952, EC 2.3.1.179). Catalysed by 3-oxoacyl-[acyl-carrier-protein] synthase II: H7H31_23805, H7H31_23810, fabF, H7H31_31260, H7H31_03510, H7H31_16440, H7H31_18290, H7H31_18295, H7H31_18300, H7H31_18305, H7H31_18340, H7H31_18345.
* 3-Oxohexanoyl-[acp] <=> (3R)-3-Hydroxyhexanoyl-[acyl-carrier protein]. (3R)-3-Hydroxyhexanoyl-[acyl-carrier protein] + NADP+ <=> 3-Oxohexanoyl-[acp] + NADPH + H+ (R04953, EC 1.1.1.100). Catalysed by 3-oxoacyl-[acyl-carrier protein] reductase: H7H31_25955, H7H31_28120, fabG, H7H31_33305, H7H31_01685, H7H31_03415, H7H31_06085, H7H31_10205.
* (3R)-3-Hydroxyhexanoyl-[acyl-carrier protein] <=> trans-Hex-2-enoyl-[acp]. (3R)-3-Hydroxyhexanoyl-[acyl-carrier protein] <=> trans-Hex-2-enoyl-[acp] + H2O (R04954, EC 4.2.1.59). Catalysed by 3-hydroxyacyl-[acyl-carrier-protein] dehydratase: H7H31_18275, H7H31_18280, H7H31_18330, H7H31_18335.
* Hexanoyl-[acp] + Malonyl-[acyl-carrier protein] => 3-Oxooctanoyl-[acp]. Hexanoyl-[acp] + Malonyl-[acyl-carrier protein] <=> 3-Oxooctanoyl-[acp] + CO2 + Acyl-carrier protein (R04957, EC 2.3.1.179). Catalysed by 3-oxoacyl-[acyl-carrier-protein] synthase II: H7H31_23805, H7H31_23810, fabF, H7H31_31260, H7H31_03510, H7H31_16440, H7H31_18290, H7H31_18295, H7H31_18300, H7H31_18305, H7H31_18340, H7H31_18345.
* 3-Oxooctanoyl-[acp] <=> (3R)-3-Hydroxyoctanoyl-[acyl-carrier protein]. (3R)-3-Hydroxyoctanoyl-[acyl-carrier protein] + NADP+ <=> 3-Oxooctanoyl-[acp] + NADPH + H+ (R04536, EC 1.1.1.100). Catalysed by 3-oxoacyl-[acyl-carrier protein] reductase: H7H31_25955, H7H31_28120, fabG, H7H31_33305, H7H31_01685, H7H31_03415, H7H31_06085, H7H31_10205.
* (3R)-3-Hydroxyoctanoyl-[acyl-carrier protein] <=> trans-Oct-2-enoyl-[acp]. (3R)-3-Hydroxyoctanoyl-[acyl-carrier protein] <=> trans-Oct-2-enoyl-[acp] + H2O (R04537, EC 4.2.1.59). Catalysed by 3-hydroxyacyl-[acyl-carrier-protein] dehydratase: H7H31_18275, H7H31_18280, H7H31_18330, H7H31_18335.
* Octanoyl-[acp] + Malonyl-[acyl-carrier protein] => 3-Oxodecanoyl-[acp]. Octanoyl-[acp] + Malonyl-[acyl-carrier protein] <=> 3-Oxodecanoyl-[acp] + CO2 + Acyl-carrier protein (R04960, EC 2.3.1.179). Catalysed by 3-oxoacyl-[acyl-carrier-protein] synthase II: H7H31_23805, H7H31_23810, fabF, H7H31_31260, H7H31_03510, H7H31_16440, H7H31_18290, H7H31_18295, H7H31_18300, H7H31_18305, H7H31_18340, H7H31_18345.
* 3-Oxodecanoyl-[acp] <=> (3R)-3-Hydroxydecanoyl-[acyl-carrier protein]. (3R)-3-Hydroxydecanoyl-[acyl-carrier protein] + NADP+ <=> 3-Oxodecanoyl-[acp] + NADPH (R04534, EC 1.1.1.100). Catalysed by 3-oxoacyl-[acyl-carrier protein] reductase: H7H31_25955, H7H31_28120, fabG, H7H31_33305, H7H31_01685, H7H31_03415, H7H31_06085, H7H31_10205.
* (3R)-3-Hydroxydecanoyl-[acyl-carrier protein] <=> trans-Dec-2-enoyl-[acp]. (3R)-3-Hydroxydecanoyl-[acyl-carrier protein] <=> trans-Dec-2-enoyl-[acp] + H2O (R04535, EC 4.2.1.59). Catalysed by 3-hydroxyacyl-[acyl-carrier-protein] dehydratase: H7H31_18275, H7H31_18280, H7H31_18330, H7H31_18335.
* Decanoyl-[acp] + Malonyl-[acyl-carrier protein] => 3-Oxododecanoyl-[acp]. Decanoyl-[acp] + Malonyl-[acyl-carrier protein] <=> 3-Oxododecanoyl-[acp] + CO2 + Acyl-carrier protein (R04963, EC 2.3.1.179). Catalysed by 3-oxoacyl-[acyl-carrier-protein] synthase II: H7H31_23805, H7H31_23810, fabF, H7H31_31260, H7H31_03510, H7H31_16440, H7H31_18290, H7H31_18295, H7H31_18300, H7H31_18305, H7H31_18340, H7H31_18345.
* 3-Oxododecanoyl-[acp] <=> (3R)-3-Hydroxydodecanoyl-[acyl-carrier protein]. (3R)-3-Hydroxydodecanoyl-[acyl-carrier protein] + NADP+ <=> 3-Oxododecanoyl-[acp] + NADPH + H+ (R04964, EC 1.1.1.100). Catalysed by 3-oxoacyl-[acyl-carrier protein] reductase: H7H31_25955, H7H31_28120, fabG, H7H31_33305, H7H31_01685, H7H31_03415, H7H31_06085, H7H31_10205.
* (3R)-3-Hydroxydodecanoyl-[acyl-carrier protein] <=> trans-Dodec-2-enoyl-[acp]. (3R)-3-Hydroxydodecanoyl-[acyl-carrier protein] <=> trans-Dodec-2-enoyl-[acp] + H2O (R04965, EC 4.2.1.59). Catalysed by 3-hydroxyacyl-[acyl-carrier-protein] dehydratase: H7H31_18275, H7H31_18280, H7H31_18330, H7H31_18335.
* Dodecanoyl-[acyl-carrier protein] + Malonyl-[acyl-carrier protein] => 3-Oxotetradecanoyl-[acp]. Dodecanoyl-[acyl-carrier protein] + Malonyl-[acyl-carrier protein] <=> 3-Oxotetradecanoyl-[acp] + CO2 + Acyl-carrier protein (R04726, EC 2.3.1.179). Catalysed by 3-oxoacyl-[acyl-carrier-protein] synthase II: H7H31_23805, H7H31_23810, fabF, H7H31_31260, H7H31_03510, H7H31_16440, H7H31_18290, H7H31_18295, H7H31_18300, H7H31_18305, H7H31_18340, H7H31_18345.
* 3-Oxotetradecanoyl-[acp] <=> (3R)-3-Hydroxytetradecanoyl-[acyl-carrier protein]. (3R)-3-Hydroxytetradecanoyl-[acyl-carrier protein] + NADP+ <=> 3-Oxotetradecanoyl-[acp] + NADPH + H+ (R04566, EC 1.1.1.100). Catalysed by 3-oxoacyl-[acyl-carrier protein] reductase: H7H31_25955, H7H31_28120, fabG, H7H31_33305, H7H31_01685, H7H31_03415, H7H31_06085, H7H31_10205.
* (3R)-3-Hydroxytetradecanoyl-[acyl-carrier protein] <=> trans-Tetradec-2-enoyl-[acp]. (3R)-3-Hydroxytetradecanoyl-[acyl-carrier protein] <=> trans-Tetradec-2-enoyl-[acp] + H2O (R04568, EC 4.2.1.59). Catalysed by 3-hydroxyacyl-[acyl-carrier-protein] dehydratase: H7H31_18275, H7H31_18280, H7H31_18330, H7H31_18335.
* Tetradecanoyl-[acp] + Malonyl-[acyl-carrier protein] => 3-Oxohexadecanoyl-[acp]. Tetradecanoyl-[acp] + Malonyl-[acyl-carrier protein] <=> 3-Oxohexadecanoyl-[acp] + CO2 + Acyl-carrier protein (R04968, EC 2.3.1.179). Catalysed by 3-oxoacyl-[acyl-carrier-protein] synthase II: H7H31_23805, H7H31_23810, fabF, H7H31_31260, H7H31_03510, H7H31_16440, H7H31_18290, H7H31_18295, H7H31_18300, H7H31_18305, H7H31_18340, H7H31_18345.
* 3-Oxohexadecanoyl-[acp] <=> (3R)-3-Hydroxypalmitoyl-[acyl-carrier protein]. (3R)-3-Hydroxypalmitoyl-[acyl-carrier protein] + NADP+ <=> 3-Oxohexadecanoyl-[acp] + NADPH + H+ (R04543, EC 1.1.1.100). Catalysed by 3-oxoacyl-[acyl-carrier protein] reductase: H7H31_25955, H7H31_28120, fabG, H7H31_33305, H7H31_01685, H7H31_03415, H7H31_06085, H7H31_10205.
* (3R)-3-Hydroxypalmitoyl-[acyl-carrier protein] <=> trans-Hexadec-2-enoyl-[acp]. (3R)-3-Hydroxypalmitoyl-[acyl-carrier protein] <=> trans-Hexadec-2-enoyl-[acp] + H2O (R04544, EC 4.2.1.59). Catalysed by 3-hydroxyacyl-[acyl-carrier-protein] dehydratase: H7H31_18275, H7H31_18280, H7H31_18330, H7H31_18335.
* Hexadecanoic acid => Palmitoyl-CoA. ATP + Hexadecanoic acid + CoA <=> AMP + Palmitoyl-CoA + Diphosphate (R01280, EC 6.2.1.3). Catalysed by long-chain-fatty-acid---CoA ligase: H7H31_24740, H7H31_26845, H7H31_29265, H7H31_05195, H7H31_05650, H7H31_13720.
* Acyl-[acyl-carrier protein] + Malonyl-[acyl-carrier protein] => 3-Oxoacyl-[acyl-carrier protein]. Acyl-[acyl-carrier protein] + Malonyl-[acyl-carrier protein] <=> 3-Oxoacyl-[acyl-carrier protein] + CO2 + Acyl-carrier protein (R02768, EC 2.3.1.179). Catalysed by 3-oxoacyl-[acyl-carrier-protein] synthase II: H7H31_23805, H7H31_23810, fabF, H7H31_31260, H7H31_03510, H7H31_16440, H7H31_18290, H7H31_18295, H7H31_18300, H7H31_18305, H7H31_18340, H7H31_18345.
* 3-Oxoacyl-[acyl-carrier protein] <=> (3R)-3-Hydroxyacyl-[acyl-carrier protein]. (3R)-3-Hydroxyacyl-[acyl-carrier protein] + NADP+ <=> 3-Oxoacyl-[acyl-carrier protein] + NADPH + H+ (R02767, EC 1.1.1.100). Catalysed by 3-oxoacyl-[acyl-carrier protein] reductase: H7H31_25955, H7H31_28120, fabG, H7H31_33305, H7H31_01685, H7H31_03415, H7H31_06085, H7H31_10205.
* (3R)-3-Hydroxyacyl-[acyl-carrier protein] <=> trans-2,3-Dehydroacyl-[acyl-carrier protein]. (3R)-3-Hydroxyacyl-[acyl-carrier protein] <=> trans-2,3-Dehydroacyl-[acyl-carrier protein] + H2O (R10208, EC 4.2.1.59). Catalysed by 3-hydroxyacyl-[acyl-carrier-protein] dehydratase: H7H31_18275, H7H31_18280, H7H31_18330, H7H31_18335.
* Hexadecanoyl-[acp] + Malonyl-[acyl-carrier protein] => 3-Oxostearoyl-[acp]. Hexadecanoyl-[acp] + Malonyl-[acyl-carrier protein] <=> 3-Oxostearoyl-[acp] + Acyl-carrier protein + CO2 (R07762, EC 2.3.1.179). Catalysed by 3-oxoacyl-[acyl-carrier-protein] synthase II: H7H31_23805, H7H31_23810, fabF, H7H31_31260, H7H31_03510, H7H31_16440, H7H31_18290, H7H31_18295, H7H31_18300, H7H31_18305, H7H31_18340, H7H31_18345.
* 3-Oxostearoyl-[acp] <=> (3R)-3-Hydroxyoctadecanoyl-[acyl-carrier protein]. 3-Oxostearoyl-[acp] + NADPH + H+ <=> (3R)-3-Hydroxyoctadecanoyl-[acyl-carrier protein] + NADP+ (R07763, EC 1.1.1.100). Catalysed by 3-oxoacyl-[acyl-carrier protein] reductase: H7H31_25955, H7H31_28120, fabG, H7H31_33305, H7H31_01685, H7H31_03415, H7H31_06085, H7H31_10205.
* (3R)-3-Hydroxyoctadecanoyl-[acyl-carrier protein] <=> (2E)-Octadecenoyl-[acp]. (3R)-3-Hydroxyoctadecanoyl-[acyl-carrier protein] <=> (2E)-Octadecenoyl-[acp] + H2O (R07764, EC 2.3.1.-, 4.2.1.-). Catalysed by 3-hydroxyacyl-[acyl-carrier-protein] dehydratase: H7H31_18275, H7H31_18280, H7H31_18330, H7H31_18335.
* Octadecanoyl-[acyl-carrier protein] => Oleoyl-[acyl-carrier protein]. Octadecanoyl-[acyl-carrier protein] + 2 Reduced ferredoxin + Oxygen + 2 H+ <=> Oleoyl-[acyl-carrier protein] + 2 Oxidized ferredoxin + 2 H2O (R03370, EC 1.14.19.2). Catalysed by acyl-[acyl-carrier protein] desaturase: H7H31_24260, H7H31_03535.
* Hexadecanoyl-[acp] => Hexadecenoyl-[acyl-carrier protein]. Hexadecanoyl-[acp] + 2 Reduced ferredoxin + Oxygen + 2 H+ <=> Hexadecenoyl-[acyl-carrier protein] + 2 Oxidized ferredoxin + 2 H2O (R08161, EC 1.14.19.2). Catalysed by acyl-[acyl-carrier protein] desaturase: H7H31_24260, H7H31_03535.
* Long-chain fatty acid => Long-chain acyl-CoA. ATP + Long-chain fatty acid + CoA <=> AMP + Diphosphate + Long-chain acyl-CoA (R00390, EC 6.2.1.3). Catalysed by long-chain-fatty-acid---CoA ligase: H7H31_24740, H7H31_26845, H7H31_29265, H7H31_05195, H7H31_05650, H7H31_13720.

Other genes on the map:
* H7H31_23800: acyl carrier protein [K02078]
* H7H31_25520: acyl carrier protein [K02078]
* H7H31_26450: acyl carrier protein [K02078]
* H7H31_31770: acyl carrier protein [K02078]
* H7H31_31860: acyl carrier protein [K02078]
* H7H31_03500: acyl carrier protein [K02078]
* H7H31_18285: acyl carrier protein [K02078]

Modules complete in this genome:
* beta-Oxidation, acyl-CoA synthesis (M00086)
